Gut microbiome atlas model msp_1304: Fructose and mannose metabolism
Organism: unclassified RF39 Mollicutes (metagenomic species pangenome msp_1304)
3 reactions.
The model file names no subsystems; reactions are grouped by the subsystem or pathway that their identifiers have in BiGG, VMH, KEGG or MetaCyc, so a group may be only a fragment of its pathway.

1. D-Mannose 6-phosphate 1,6-phosphomutase (rxn01329), EC 5.4.2.8
   D-mannose-6-phosphate ⇌ D-Mannose1-phosphate  (cytosol)

2. GTP:alpha-D-mannose-1-phosphate guanylyltransferase (rxn00641), EC 2.7.7.13
   GTP + D-Mannose1-phosphate ⇌ PPi + GDP-mannose  (cytosol)

3. D-Fructose 1-phosphate D-glyceraldehyde-3-phosphate-lyase (rxn01870), EC 4.1.2.13
   D-fructose-1-phosphate → Glycerone-phosphate + D-Glyceraldehyde  (cytosol)